Organism: Tepidamorphus gemmatus. Proteins placed by automatic annotation (unreviewed entries).

Sub-pathway: acetoacetate and fumarate from L-phenylalanine
Step 4 of 6: homogentisate 1,2-dioxygenase (EC 1.13.11.5). Genes: hmgA (EDC22_101320, A0A4R3MJD6)
  homogentisate + O2 = 4-maleylacetoacetate + H(+) [RHEA:15449]

Not placed at a step:
Other members. Genes: EDC22_101321 (A0A4R3MJ91)

Pathway: L-phenylalanine degradation (amino-acid degradation) in Tepidamorphus gemmatus.
